Protein lipoylation via endogenous pathway in Cryptococcus amylolentus CBS 6039

Class: Protein modification. Proteins placed by automatic annotation (unreviewed entries).

Sub-pathway: protein N(6)-(lipoyl)lysine from octanoyl-[acyl-carrier-protein]
Step 2 of 2: lipoyl synthase (EC 2.8.1.8). Genes: L202_02746 (A0A1E3HXN1)
  [[Fe-S] cluster scaffold protein carrying a second [4Fe-4S](2+) cluster] + N(6)-octanoyl-L-lysyl-[protein] + 2 oxidized [2Fe-2S]-[ferredoxin] + 2 S-adenosyl-L-methionine + 4 H(+) = [[Fe-S] cluster scaffold protein] + N(6)-[(R)-dihydrolipoyl]-L-lysyl-[protein] + 4 Fe(3+) + 2 hydrogen sulfide + 2 5'-deoxyadenosine + 2 L-methionine + 2 reduced [2Fe-2S]-[ferredoxin] [RHEA:16585]

Not placed at a step:
Other members. Genes: L202_01669 (A0A1E3I4X7)
